Organism: Kribbella steppae. Proteins placed by automatic annotation (unreviewed entries).

Sub-pathway: UDP from UMP (UMPK route)
Step 1 of 1: UMP kinase (EC 2.7.4.22). Genes: pyrH (EV652_11165, A0A4R2H5B7)
  UMP + ATP = UDP + ADP [RHEA:24400]

Sub-pathway: CTP from UDP
Step 2 of 2: CTP synthase (glutamine hydrolyzing) (EC 6.3.4.2). Genes: EV652_107464 (A0A4R2HE09)
  UTP + L-glutamine + ATP + H2O = CTP + L-glutamate + ADP + phosphate + 2 H(+) [RHEA:26426]
Step 2 of 2: CTP synthase (glutamine hydrolyzing) (EC 6.3.4.2). Genes: pyrG (EV652_12917, A0A4R2GRW1)
  UTP + L-glutamine + ATP + H2O = CTP + L-glutamate + ADP + phosphate + 2 H(+) [RHEA:26426]
  UTP + NH4(+) + ATP = CTP + ADP + phosphate + 2 H(+) [RHEA:16597]
  L-glutamine + H2O = L-glutamate + NH4(+) [RHEA:15889]

Pathway: CTP biosynthesis via de novo pathway (pyrimidine metabolism) in Kribbella steppae.
